Organism: Asparagus officinalis
Source: MapMan bin assignment (PLAZA 5.0)

Genes assigned to this bin (2):
- evm.TU.AsparagusV1_02.33.V1.1
- evm.TU.AsparagusV1_07.7.V1.1

MapMan bin: Lipid metabolism > glycerolipid biosynthesis > phosphatidate > endoplasmic reticulum phosphatidate biosynthesis > glycerol-3-phosphate acyltransferase (GPAT4-8)
Identifier: 5.2.1.2.2
Parent bin: Lipid metabolism > glycerolipid biosynthesis > phosphatidate > endoplasmic reticulum phosphatidate biosynthesis
